Oxidative Phosphorylation in Aeromonas molluscorum 848
Subsystem of EMBL GEMs Aeromonas molluscorum 848, a genome-scale metabolic model of Aeromonas molluscorum 848. It holds 36 reactions and 46 genes.
The model file names no subsystems; reactions are grouped by the subsystem or pathway that their identifiers have in BiGG, VMH, KEGG or MetaCyc, so a group may be only a fragment of its pathway.

1. ATP synthase (four protons for one ATP) (periplasm) (ATPS4rpp), EC 3.6.3.14
   ADP [cytosol] + Phosphate [cytosol] + 4 H+ [periplasm] => ATP [cytosol] + 3 H+ [cytosol] + H2O [cytosol]
   Genes: WP_005893177.1 and WP_005893179.1 and WP_005893182.1 and WP_005893184.1 and WP_005893188.1 and WP_005893190.1 and WP_005893192.1 and WP_005893194.1

2. Cytochrome oxidase bd (ubiquinol-8: 2 protons) (CYTBD)
   2 H+ [cytosol] + 0.5 O2 [cytosol] + Ubiquinol-8 [cytosol] => H2O [cytosol] + Ubiquinone-8 [cytosol] + 2 H+ [extracellular space]
   Genes: WP_005908058.1 and WP_005908059.1

3. Cytochrome oxidase bd (ubiquinol-8: 2 protons) (periplasm) (CYTBDpp)
   2 H+ [cytosol] + 0.5 O2 [cytosol] + Ubiquinol-8 [cytosol] => H2O [cytosol] + Ubiquinone-8 [cytosol] + 2 H+ [periplasm]
   Genes: WP_005908058.1 and WP_005908059.1

4. Cytochrome oxidase bo3 (ubiquinol-8: 2.5 protons) (CYTBO3)
   2.5 H+ [cytosol] + 0.5 O2 [cytosol] + Ubiquinol-8 [cytosol] => H2O [cytosol] + Ubiquinone-8 [cytosol] + 2.5 H+ [extracellular space]
   Genes: WP_005905467.1 and WP_005905469.1 and WP_005905471.1 and WP_083940394.1

5. Cytochrome oxidase bo3 (ubiquinol-8: 4 protons) (periplasm) (CYTBO3_4pp)
   4 H+ [cytosol] + 0.5 O2 [cytosol] + Ubiquinol-8 [cytosol] => H2O [cytosol] + Ubiquinone-8 [cytosol] + 4 H+ [periplasm]
   Genes: WP_005905467.1 and WP_005905469.1 and WP_005905471.1 and WP_083940394.1

6. Glycerol-3-phosphate dehydrogenase (ubiquinone-8) (G3PD5)
   Glycerol 3-phosphate + Ubiquinone-8 => Dihydroxyacetone phosphate + Ubiquinol-8  (cytosol)
   Genes: WP_005901760.1 or (WP_005893602.1 and WP_005900014.1)

7. Glucose dehydrogenase (ubiquinone-8 as acceptor) (periplasm) (GLCDpp)
   Ubiquinone-8 [cytosol] + D-Glucose [periplasm] + H2O [periplasm] => Ubiquinol-8 [cytosol] + D-Gluconate [periplasm] + H+ [periplasm]
   Genes: WP_005907621.1

8. NADH dehydrogenase (ubiquinone-8 ) (NADH5)
   H+ + NADH + Ubiquinone-8 => NAD+ + Ubiquinol-8  (cytosol)
   Genes: WP_005899035.1

9. NADPH Quinone Reductase (Ubiquinone-8) (NADPHQR2)
   H+ + NADPH + Ubiquinone-8 => NADP+ + Ubiquinol-8  (cytosol)
   Genes: WP_040318950.1

10. NAD transhydrogenase (NADTRHD), EC 1.6.1.3
   NAD+ + NADPH => NADH + NADP+  (cytosol)
   Genes: WP_005890736.1 and WP_005890738.1

11. QRr
   H+ + NADPH + Ubiquinone => NADP+ + Ubiquinol  (cytosol)
   Genes: WP_040318950.1

12. Succinate dehyrdogenase (SUCD4)
   FADH2 + Ubiquinone-8 => FAD + Ubiquinol-8  (cytosol)
   Genes: WP_005896885.1 and WP_005896890.1 and WP_005896892.1 and WP_040318970.1

13. NAD(P) transhydrogenase (THD2), EC 1.6.1.1
   NADH [cytosol] + NADP+ [cytosol] + 2 H+ [extracellular space] => 2 H+ [cytosol] + NAD+ [cytosol] + NADPH [cytosol]
   Genes: WP_005890736.1 and WP_005890738.1

14. NAD(P) transhydrogenase (periplasm) (THD2pp), EC 1.6.1.1
   NADH [cytosol] + NADP+ [cytosol] + 2 H+ [periplasm] => 2 H+ [cytosol] + NAD+ [cytosol] + NADPH [cytosol]
   Genes: WP_005890736.1 and WP_005890738.1

15. Thioredoxin reductase (NADPH) (TRDR), EC 1.8.1.9
   H+ + NADPH + Oxidized thioredoxin => NADP+ + Reduced thioredoxin  (cytosol)
   Genes: WP_005895941.1 or WP_005907674.1 or (WP_005895941.1 and WP_005907674.1) or (WP_005907674.1 and WP_005908277.1)

16. CYO1a
   2 H+ [cytosol] + 2 Ferricytochrome c [cytosol] + Ubiquinol [cytosol] => 2 H+ [extracellular space] + 2 Ferrocytochrome c C42H53FeN8O6S2 [cytosol] + Ubiquinone [cytosol]

17. CYO1b
   0.5 O2 + 2 Ferrocytochrome c C42H53FeN8O6S2 => H2O + 2 Ferricytochrome c  (cytosol)
   Genes: WP_005894061.1 and WP_005894063.1 and WP_005894065.1 and WP_005894068.1

18. CYO1 KT (CYO1_KT)
   2 H+ [cytosol] + Ubiquinol-8 [cytosol] + 2 Ferricytochrome c [cytosol] => Ubiquinone-8 [cytosol] + 2 H+ [periplasm] + 2 Ferrocytochrome c C42H53FeN8O6S2 [cytosol]
   Genes: WP_005891087.1 and WP_005891090.1 and WP_005891093.1

19. Cytochrome oxidase bd (menaquinol-8: 2 protons) (periplasm) (CYTBD2pp)
   2 H+ [cytosol] + Menaquinol 8 [cytosol] + 0.5 O2 [cytosol] => H2O [cytosol] + Menaquinone 8 [cytosol] + 2 H+ [periplasm]
   Genes: WP_005908058.1 and WP_005908059.1

20. Glycerol-3-phosphate dehydrogenase (menaquinone-8) (G3PD6)
   Glycerol 3-phosphate + Menaquinone 8 => Dihydroxyacetone phosphate + Menaquinol 8  (cytosol)
   Genes: WP_005893602.1 and WP_005900014.1

21. Dimethyl sulfoxide reductase (Menaquinol 8) (DMSOR1e)
   Menaquinol 8 [cytosol] + Dimethyl sulfoxide [extracellular space] => Menaquinone 8 [cytosol] + Dimethyl sulfide [extracellular space] + H2O [extracellular space]
   Genes: WP_005897681.1 and WP_005897683.1

22. NADH dehydrogenase (menaquinone-8 & 0 protons) (NADH10)
   H+ + Menaquinone 8 + NADH => Menaquinol 8 + NAD+  (cytosol)
   Genes: WP_005899035.1

23. Dimethyl sulfoxide reductase (Menaquinol 8) (periplasm) (DMSOR1pp)
   Menaquinol 8 [cytosol] + Dimethyl sulfoxide [periplasm] => Menaquinone 8 [cytosol] + Dimethyl sulfide [periplasm] + H2O [periplasm]
   Genes: WP_005897681.1 and WP_005897683.1

24. Nitrate reductase (Menaquinol-8) (NO3R2)
   2 H+ [cytosol] + Menaquinol 8 [cytosol] + Nitrate [cytosol] => H2O [cytosol] + Menaquinone 8 [cytosol] + Nitrite [cytosol] + 2 H+ [extracellular space]

25. Nitrite Reductase (NADH) (NTRIR2x), EC 1.7.1.4
   5 H+ + 3 NADH + Nitrite => 2 H2O + 3 NAD+ + Ammonium  (cytosol)
   Genes: WP_005890647.1 and WP_005890648.1

26. Trimethylamine N-oxide reductase (menaquinol 8) (TMAOR1e)
   Menaquinol 8 [cytosol] + H+ [extracellular space] + Trimethylamine N-oxide [extracellular space] => Menaquinone 8 [cytosol] + H2O [extracellular space] + Trimethylamine [extracellular space]
   Genes: (WP_005897681.1 and WP_005897683.1) or (WP_005906756.1 and WP_005906758.1)

27. Trimethylamine N-oxide reductase (menaquinol 8) (periplasm) (TMAOR1pp)
   Menaquinol 8 [cytosol] + H+ [periplasm] + Trimethylamine N-oxide [periplasm] => Menaquinone 8 [cytosol] + H2O [periplasm] + Trimethylamine [periplasm]
   Genes: (WP_005897681.1 and WP_005897683.1) or (WP_005906756.1 and WP_005906758.1)

28. Dimethyl sulfoxide reductase (Demethylmenaquinol 8) (DMSOR2e)
   2-Demethylmenaquinol 8 [cytosol] + Dimethyl sulfoxide [extracellular space] => 2-Demethylmenaquinone 8 [cytosol] + Dimethyl sulfide [extracellular space] + H2O [extracellular space]
   Genes: WP_005897681.1 and WP_005897683.1

29. Glycerol-3-phosphate dehydrogenase (demethylmenaquinone-8) (G3PD7), EC 1.1.99.5
   2-Demethylmenaquinone 8 + Glycerol 3-phosphate => 2-Demethylmenaquinol 8 + Dihydroxyacetone phosphate  (cytosol)
   Genes: WP_005893602.1 and WP_005900014.1

30. Dimethyl sulfoxide reductase (Demethylmenaquinol 8) (periplasm) (DMSOR2pp)
   2-Demethylmenaquinol 8 [cytosol] + Dimethyl sulfoxide [periplasm] => 2-Demethylmenaquinone 8 [cytosol] + Dimethyl sulfide [periplasm] + H2O [periplasm]
   Genes: WP_005897681.1 and WP_005897683.1

31. NADH dehydrogenase (demethylmenaquinone-8 & 0 protons) (NADH9)
   2-Demethylmenaquinone 8 + H+ + NADH => 2-Demethylmenaquinol 8 + NAD+  (cytosol)
   Genes: WP_005899035.1

32. Tetrathionate Dehydrogenase Demethylmenaquinol 8 periplasm (TETDHpp2)
   2-Demethylmenaquinol 8 [cytosol] + Tetrathionate [periplasm] => 2-Demethylmenaquinone 8 [cytosol] + 2 H+ [periplasm] + 2 Thiosulfate [periplasm]

33. Trimethylamine N-oxide reductase (demethylmenaquinol 8) (TMAOR2e)
   2-Demethylmenaquinol 8 [cytosol] + H+ [extracellular space] + Trimethylamine N-oxide [extracellular space] => 2-Demethylmenaquinone 8 [cytosol] + H2O [extracellular space] + Trimethylamine [extracellular space]
   Genes: (WP_005897681.1 and WP_005897683.1) or (WP_005906756.1 and WP_005906758.1)

34. Trimethylamine N-oxide reductase (demethylmenaquinol 8) (periplasm) (TMAOR2pp)
   2-Demethylmenaquinol 8 [cytosol] + H+ [periplasm] + Trimethylamine N-oxide [periplasm] => 2-Demethylmenaquinone 8 [cytosol] + H2O [periplasm] + Trimethylamine [periplasm]
   Genes: (WP_005897681.1 and WP_005897683.1) or (WP_005906756.1 and WP_005906758.1)

35. Fumarate reductase (FRD7)
   Fumarate + Ubiquinol-8 => Ubiquinone-8 + Succinate  (cytosol)
   Genes: WP_005897338.1 and WP_005897341.1 and WP_005897345.1 and WP_005897349.1

36. Succinate dehydrogenase (irreversible) (SUCDi)
   Ubiquinone-8 + Succinate => Fumarate + Ubiquinol-8  (cytosol)
   Genes: WP_005896885.1 and WP_005896890.1 and WP_005896892.1 and WP_040318970.1